Psteckii (Penicillium-GEMs), a genome-scale metabolic model of Penicillium steckii: subsystems with one or two reactions (part 3 of 4)
The model file names no subsystems; reactions are grouped by the subsystem or pathway that their identifiers have in BiGG, VMH, KEGG or MetaCyc, so a group may be only a fragment of its pathway.

- ATP [CCO-CYTOSOL] + H2O [CCO-CYTOSOL] + glucosyl-oleandomycin [CCO-CYTOSOL] → phosphate [CCO-CYTOSOL] + H+ [CCO-CYTOSOL] + ADP [CCO-CYTOSOL] + glucosyl-oleandomycin [CCO-EXTRACELLULAR]. no name ENZRXN-19923, encoded by PENSP13T00000006467.
- a xenobiotic [CCO-CYTOSOL] + ATP [CCO-CYTOSOL] + H2O [CCO-CYTOSOL] ⇌ a xenobiotic [CCO-EXTRACELLULAR] + phosphate [CCO-CYTOSOL] + ADP [CCO-CYTOSOL]. no name _3.6.3.44-RXN, encoded by PENSP13T00000000900 or PENSP13T00000008412.
Subsystem: oleandomycin activation/inactivation

- NAD+ + betaine aldehyde + H2O → glycine betaine + 2 H+ + NADH in the CCO-CYTOSOL. no name ENZRXN-22776, encoded by PENSP13T00000008772.
Subsystem: glycine betaine biosynthesis I (Gram-negative bacteria)

- 2-oxoglutarate + L-cysteine → L-glutamate + 3-mercaptopyruvate in the CCO-CYTOSOL. no name ENZRXN-13116, encoded by PENSP13T00000002685.
Subsystem: L-cysteine degradation III

- L-homoserine + ATP → O-phospho-L-homoserine + ADP + H+ in the CCO-CYTOSOL. no name ENZRXN-2075, encoded by PENSP13T00000000897.
- O-phospho-L-homoserine + H2O → L-threonine + phosphate in the CCO-CYTOSOL. no name ENZRXN-16113, encoded by PENSP13T00000005736 or PENSP13T00000001592.
Subsystem: L-threonine biosynthesis

- ethylene terephthalate + H2O → terephthalate + H+ + ethylene glycol in the CCO-CYTOSOL. no name ENZRXN-24907, encoded by PENSP13T00000004217 or PENSP13T00000004492 or PENSP13T00000009644.
Subsystem: polyethylene terephthalate degradation

- H2O + H+ + S-methyl-5'-thioadenosine → S-methyl-5'-thioinosine + ammonium in the CCO-CYTOSOL. no name ENZRXN-18576, encoded by PENSP13T00000006100.
Subsystem: S-methyl-5'-thioadenosine degradation III

- hydroxypyruvate + H+ + NAD(P)H → NAD(P)+ + D-glycerate in the CCO-CYTOSOL. no name ENZRXN-3901, encoded by PENSP13T00000007618.
- (S)-malyl-CoA ⇌ glyoxylate + acetyl-CoA in the CCO-CYTOSOL. no name ENZRXN-18765, encoded by PENSP13T00000005484.
Subsystem: formaldehyde assimilation I (serine pathway)

- S-(2E,6E)-farnesyl-L-cysteine + H2O + oxygen → (2E,6E)-farnesal + hydrogen peroxide + L-cysteine in the CCO-CYTOSOL. no name ENZRXN-18092, encoded by PENSP13T00000006361.
Subsystem: farnesylcysteine salvage pathway

- FMNH2 + dimethylallyl phosphate → prenylated FMNH2 + phosphate in the CCO-CYTOSOL. no name ENZRXN-24084, encoded by PENSP13T00000000363 or PENSP13T00000007968 or PENSP13T00000009564.
Subsystem: prenylated FMNH2 biosynthesis

- D-threo-isocitrate + NADP+ ⇌ NADPH + H+ + oxalosuccinate in the CCO-CYTOSOL. isocitrate dehydrogenase (NADP+), encoded by PENSP13T00000007093.
- H+ + oxalosuccinate ⇌ 2-oxoglutarate + CO2 in the CCO-CYTOSOL. NADP-specific isocitrate dehydrogenase, encoded by PENSP13T00000007093.
Subsystem: Citrate cycle (TCA cycle)

- dihomo gamma-linolenoyl-CoA + H2O → di-homo-gamma-linolenate + coenzyme A + H+ in the CCO-CYTOSOL. no name ENZRXN3O-11400, encoded by PENSP13T00000005300.
Subsystem: Biosynthesis of unsaturated fatty acids

- NAD+ + ethanol ⇌ acetaldehyde + NADH + H+ in the CCO-CYTOSOL. no name ALCOHOL-DEHYDROG-ENZRXN, encoded by PENSP13T00000005609.
Subsystem: ethanol degradation I

- (2E,7Z,10Z,13Z,16Z,19Z)-docosahexaenoyl-CoA + a reduced electron acceptor → an oxidized electron acceptor + docosapentaenoyl-CoA in the CCO-CYTOSOL. no name RXN-13445, encoded by PENSP13T00000010110.
Subsystem: docosahexaenoate biosynthesis I (lower eukaryotes)

- (2S, 3S)-3-methylaspartate → ammonium + mesaconate in the CCO-CYTOSOL. no name ENZRXN-1264, encoded by PENSP13T00000008099.
Subsystem: L-glutamate degradation VII (to butanoate)

- ATP + coenzyme A + oxalate → diphosphate + AMP + oxalyl-CoA in the CCO-CYTOSOL. no name OXALATE--COA-LIGASE-RXN, encoded by PENSP13T00000002813.
Subsystem: oxalate degradation VI

- isopentenyl diphosphate + geranylgeranyl diphosphate → diphosphate + geranylfarnesyl diphosphate in the CCO-CYTOSOL. no name ENZRXN-17874, encoded by PENSP13T00000001732 or PENSP13T00000007547.
- H2O + geranylfarnesyl diphosphate → ophiobolin F + diphosphate in the CCO-CYTOSOL. no name ENZRXN-24207, encoded by PENSP13T00000006731.
Subsystem: ophiobolin F biosynthesis

- H+ + NADH + glycerone phosphate → NAD+ + sn-glycerol 3-phosphate in the CCO-CYTOSOL. no name ENZRXN-17576, encoded by PENSP13T00000001416.
Subsystem: glycerol-3-phosphate shuttle

- L-aspartate + 2-oxoglutarate ⇌ oxaloacetate + L-glutamate in the CCO-CYTOSOL. no name ENZRXN-13124, encoded by PENSP13T00000002685 or PENSP13T00000007459.
Subsystem: L-asparagine degradation III (mammalian)

- 3-sulfinopropionate + an acyl-CoA → a carboxylate + 3-sulfinopropanoyl-CoA in the CCO-CYTOSOL. no name ENZRXN-22630, encoded by PENSP13T00000007791.
Subsystem: 3,3'-thiodipropanoate degradation

- a [glycerolipid]-oleate + oxygen + 2 H+ + 2 a ferrocytochrome b5 → a [glycerolipid]-linoleate + 2 a ferricytochrome b5 + 2 H2O in the CCO-CYTOSOL. no name ENZRXN-23451, encoded by PENSP13T00000003394.
Subsystem: linoleate biosynthesis I (plants)

- H2O + lactose → beta-D-galactose + D-glucopyranose in the CCO-CYTOSOL. beta-galactosidase, encoded by PENSP13T00000000610 or PENSP13T00000002346.
Subsystem: lactose degradation III

- NAD(P)+ + H2O + succinate semialdehyde → 2 H+ + NAD(P)H + succinate in the CCO-CYTOSOL. no name ENZRXN-17932, encoded by PENSP13T00000000219.
Subsystem: 4-aminobutanoate degradation III

- H2O + L-arginine → L-ornithine + urea in the CCO-CYTOSOL. no name ENZRXN-16766, encoded by PENSP13T00000002456.
Subsystem: L-arginine degradation VII (arginase 3 pathway)

- H+ + H2O + cytidine → uridine + ammonium in the CCO-CYTOSOL. no name ENZRXN3O-1394, encoded by PENSP13T00000003507.
Subsystem: pyrimidine ribonucleosides salvage II

- 5-chlorosalicylate + 2 H+ + oxygen + NADH → 4-chlorocatechol + NAD+ + CO2 + H2O in the CCO-CYTOSOL. 5-chlorosalicylate 1-monooxygenase, encoded by PENSP13T00000008455.
- oxygen + NADH + 2 H+ + 4-chlorosalicylate → 4-chlorocatechol + CO2 + H2O + NAD+ in the CCO-CYTOSOL. 4-chlorosalicylate monooxygenase, encoded by PENSP13T00000008455.
Subsystem: chlorosalicylate degradation

- palmitoyl-CoA + 1-16:0-2-lysophosphatidylcholine ⇌ 1,2-dipalmitoyl-phosphatidylcholine + coenzyme A in the CCO-CYTOSOL. no name ENZRXN-22403, encoded by PENSP13T00000005843.
Subsystem: phospholipid remodeling (phosphatidylcholine, yeast)

- 2 glutathione + hydrogen peroxide → 2 H2O + glutathione disulfide in the CCO-CYTOSOL. no name ENZRXN-10021, encoded by PENSP13T00000010439.
Subsystem: reactive oxygen species degradation

- 2-oxoglutarate + oxygen + FR-900098 → FR-33289 + succinate + CO2 in the CCO-CYTOSOL. no name ENZRXN-22378, encoded by PENSP13T00000002560 or PENSP13T00000006629.
Subsystem: FR-900098 and FR-33289 antibiotics biosynthesis

- D-glyceraldehyde 3-phosphate + D-sedoheptulose 7-phosphate ⇌ D-erythrose 4-phosphate + beta-D-fructofuranose 6-phosphate in the CCO-CYTOSOL. no name TRANSALDOLB-ENZRXN, encoded by PENSP13T00000009808.
Subsystem: pentose phosphate pathway (non-oxidative branch)

- oxygen + 2-oxoglutarate + L-leucine → 5-hydroxy-leucine + CO2 + succinate in the CCO-CYTOSOL. L-leucine 5-hydroxylase, encoded by PENSP13T00000005153.
- 2-oxoglutarate + oxygen + 5-hydroxy-leucine → 5,5-dihydroxy-leucine + succinate + CO2 in the CCO-CYTOSOL. no name ENZRXN-23731, encoded by PENSP13T00000005153.
Subsystem: 4-methyl-proline biosynthesis

- acetyl-CoA + L-serine → O-acetyl-L-serine + coenzyme A in the CCO-CYTOSOL. no name ENZRXN-1644, encoded by PENSP13T00000000428.
- hydrogen sulfide + O-acetyl-L-serine → acetate + H+ + L-cysteine in the CCO-CYTOSOL. no name ENZRXN-21723, encoded by PENSP13T00000000187 or PENSP13T00000006143.
Subsystem: L-cysteine biosynthesis I

- oxygen + 2-oxoglutarate + validamycin A → validamycin B + succinate + CO2 in the CCO-CYTOSOL. no name ENZRXN-24513, encoded by PENSP13T00000010088.
Subsystem: validamycin biosynthesis

- N-acetyl-beta-muramate 6-phosphate + H2O → N-acetyl-D-glucosamine 6-phosphate + (R)-lactate in the CCO-CYTOSOL. no name ENZRXN0-5921, encoded by PENSP13T00000001986.
Subsystem: anhydromuropeptides recycling I

- a reduced electron acceptor + 2 oxygen + 2-oxoglutarate + fumitremorgin B → CO2 + H2O + succinate + verruculogen + an oxidized electron acceptor in the CCO-CYTOSOL. no name ENZRXN-22954, encoded by PENSP13T00000009299.
- 2 NADPH + fumitremorgin C + 2 oxygen + 2 H+ → 12alpha,13alpha-dihydroxyfumitremorgin C + 2 H2O + 2 NADP+ in the CCO-CYTOSOL. no name ENZRXN-22951, encoded by PENSP13T00000002771.
Subsystem: fumitremorgin A biosynthesis

- acetyl-CoA + L-homoserine → coenzyme A + O-acetyl-L-homoserine in the CCO-CYTOSOL. no name ENZRXN-9623, encoded by PENSP13T00000007698 or PENSP13T00000004645.
- hydrogen sulfide + O-acetyl-L-homoserine → L-homocysteine + H+ + acetate in the CCO-CYTOSOL. no name ENZRXN-9546, encoded by PENSP13T00000000754 or PENSP13T00000003410.
Subsystem: L-methionine biosynthesis III

- adenosine + phosphate ⇌ alpha-D-ribose-1-phosphate + adenine in the CCO-CYTOSOL. no name ADENPHOSPHOR-ENZRXN, encoded by PENSP13T00000002335.
Subsystem: adenine and adenosine salvage I

- thiamine diphosphate + H2O ⇌ H+ + phosphate + thiamine phosphate in the CCO-CYTOSOL. no name ENZRXN0-4981, encoded by PENSP13T00000010450.
Subsystem: Thiamine metabolism

- (S)-2-aceto-2-hydroxybutanoate ⇌ (R)-3-hydroxy-3-methyl-2-oxopentanoate in the CCO-CYTOSOL. no name ENZRXN-17276, encoded by PENSP13T00000007813.
Subsystem: Valine, leucine and isoleucine biosynthesis

- ATP + glycerol → H+ + sn-glycerol 3-phosphate + ADP in the CCO-CYTOSOL. no name ENZRXN-2804, encoded by PENSP13T00000003873 or PENSP13T00000005697.
Subsystem: glycerol degradation I

- 8beta-hydroxyfusicocca-1,10(14)-diene-16-al + H+ + NAD(P)H → NAD(P)+ + fusicocca-1,10(14)-diene-8beta,16-diol in the CCO-CYTOSOL. 8beta-hydroxyfusicocca-1,10(14)-dien-16-al reductase, encoded by PENSP13T00000001319 or PENSP13T00000002698 or PENSP13T00000006897.
- geranylgeranyl diphosphate → fusicocca-2,10(14)-diene + diphosphate in the CCO-CYTOSOL. no name ENZRXN-16573, encoded by PENSP13T00000006731.
Subsystem: fusicoccin A biosynthesis

- nicotinamide + H2O → nicotinate + ammonium in the CCO-CYTOSOL. no name ENZRXN3O-1186, encoded by PENSP13T00000008730.
- E-pyridine-3-aldoxime → H2O + 3-cyanopyridine in the CCO-CYTOSOL. no name ENZRXN-2401, encoded by PENSP13T00000009652.
Subsystem: aldoxime degradation

- formate [CCO-PERI-BAC] + a menaquinone [CCO-PM-BAC-NEG] + 2 H+ [CCO-CYTOSOL] → a menaquinol [CCO-PM-BAC-NEG] + CO2 [CCO-PERI-BAC] + H+ [CCO-PERI-BAC]. formate dehydrogenase (menaquinone), encoded by PENSP13T00000002635.
Subsystem: nitrate reduction III (dissimilatory)

- glycerone phosphate + 2-iminosuccinate → 2 H2O + phosphate + quinolinate in the CCO-CYTOSOL. no name ENZRXN-13365, no gene assigned.
Subsystem: nicotine biosynthesis

- H2O + stearoyl-CoA → coenzyme A + H+ + stearate in the CCO-CYTOSOL. no name ENZRXN-15178, encoded by PENSP13T00000005246.
Subsystem: stearate biosynthesis I (animals and fungi)

- 3-dimethylallyl-4-hydroxyphenylpyruvate + oxygen → 3-dimethylallyl-4-hydroxymandelate + CO2 in the CCO-CYTOSOL. no name ENZRXN-21871, encoded by PENSP13T00000000787.
- oxygen + 3-dimethylallyl-4-hydroxymandelate → H2O + CO2 + 3-dimethylallyl-4-hydroxybenzoate in the CCO-CYTOSOL. no name ENZRXN-21872, encoded by PENSP13T00000000787.
Subsystem: Novobiocin biosynthesis

- H2O + propane-1,3-diamine + oxygen → 3-aminopropanal + ammonium + hydrogen peroxide in the CCO-CYTOSOL. no name ENZRXN-9642, encoded by PENSP13T00000000474 or PENSP13T00000001158 or PENSP13T00000002901 or PENSP13T00000004273 or PENSP13T00000007081 or PENSP13T00000008055.
- NAD+ + 3-aminopropanal + H2O → NADH + 2 H+ + beta-alanine in the CCO-CYTOSOL. no name ENZRXN-14585, encoded by PENSP13T00000000466 or PENSP13T00000001335 or PENSP13T00000001598 or PENSP13T00000003358 or PENSP13T00000003363 or PENSP13T00000003396 or PENSP13T00000007070 or PENSP13T00000008717 or PENSP13T00000009276 or PENSP13T00000009773 or PENSP13T00000010053.
Subsystem: beta-alanine biosynthesis I

- ATP + ammonium + nicotinate adenine dinucleotide → AMP + H+ + NAD+ + diphosphate in the CCO-CYTOSOL. no name NAD-SYNTH-NH3-ENZRXN, no gene assigned.
Subsystem: aspartate superpathway

- oxygen + 2-oxoglutarate + 4-chloro-2-methylphenoxyacetate → CO2 + succinate + glyoxylate + 2-methyl-4-chlorophenol in the CCO-CYTOSOL. no name ENZRXN-15635, encoded by PENSP13T00000009211.
Subsystem: 4-chloro-2-methylphenoxyacetate degradation

- dopamine + S-adenosyl-L-methionine → 3-methoxytyramine + H+ + S-adenosyl-L-homocysteine in the CCO-CYTOSOL. no name ENZRXN6666-4125, encoded by PENSP13T00000001642 or PENSP13T00000001679 or PENSP13T00000003655 or PENSP13T00000009277.
Subsystem: superpathway of betalain biosynthesis

- H+ + NAD(P)H + morphinone → morphine + NAD(P)+ in the CCO-CYTOSOL. no name ENZRXN-12927, encoded by PENSP13T00000002561.
Subsystem: morphine biosynthesis

- zymosterol → 5alpha-cholesta-7,24-dien-3beta-ol in the CCO-CYTOSOL. no name ENZRXN66-4067, encoded by PENSP13T00000005110 or PENSP13T00000007181 or PENSP13T00000008303.
Subsystem: cholesterol biosynthesis I

- oxygen + NADH + 2 H+ + 5-methyl-phenazine-1-carboxylate → pyocyanin + NAD+ + H2O + CO2 in the CCO-CYTOSOL. no name ENZRXN-18392, encoded by PENSP13T00000006274.
Subsystem: pyocyanin biosynthesis

- oxygen + H2O + L-phenylalanine + H+ → CO2 + ammonium + phenylacetaldehyde + hydrogen peroxide in the CCO-CYTOSOL. phenylaldehyde synthase, encoded by PENSP13T00000008019 or PENSP13T00000008340 or PENSP13T00000009067.
Subsystem: phenylethanol biosynthesis

- 2 S-adenosyl-L-methionine + uroporphyrinogen-III → 2 S-adenosyl-L-homocysteine + H+ + precorrin-2 in the CCO-CYTOSOL. no name ENZRXN0-8124, encoded by PENSP13T00000010233.
Subsystem: Porphyrin and chlorophyll metabolism

- 5,6-dihydrouracil + H2O → H+ + 3-ureidopropanoate in the CCO-CYTOSOL. no name ENZRXN-9648, encoded by PENSP13T00000007380.
- 3-ureidopropanoate + H2O + 2 H+ → beta-alanine + ammonium + CO2 in the CCO-CYTOSOL. no name ENZRXN-9742, encoded by PENSP13T00000001399.
Subsystem: uracil degradation I (reductive)

- H2O + 2-trans, 4-trans-undecadienoyl-CoA → (3R)-hydroxy, 4-trans-undecenoyl-CoA in the CCO-CYTOSOL. enoyl-CoA hydratase, encoded by PENSP13T00000003485.
Subsystem: 10-trans-heptadecenoyl-CoA degradation (MFE-dependent, yeast)

- 3-methylfumaryl-CoA + H2O → (3S)-citramalyl-CoA in the CCO-CYTOSOL. no name ENZRXN-20220, encoded by PENSP13T00000004564 or PENSP13T00000006268.
Subsystem: glyoxylate assimilation

- H2O + oxygen + N1-acetylspermine → hydrogen peroxide + N1-acetylspermidine + 3-aminopropanal in the CCO-CYTOSOL. Polyamine oxidase, encoded by PENSP13T00000007414.
- acetyl-CoA + spermidine → H+ + coenzyme A + N1-acetylspermidine in the CCO-CYTOSOL. no name SPERMACTRAN-ENZRXN, encoded by PENSP13T00000008520.
Subsystem: spermine and spermidine degradation I

- NADH + H+ + 2-methylbutanal → NAD+ + 2-methylbutanol in the CCO-CYTOSOL. no name ENZRXN3O-4113, encoded by PENSP13T00000005609.
Subsystem: L-isoleucine degradation II

- H2O + a 1,2-diacyl-sn-glycerol 3-phosphate → phosphate + a 1,2-diacyl-sn-glycerol in the CCO-CYTOSOL. no name ENZRXN66-7444, encoded by PENSP13T00000000872.
- a 1,2-diacyl-sn-glycerol + CTP → CDP + H+ + a 1,2-diacyl-sn-glycerol 3-phosphate in the CCO-CYTOSOL. no name ENZRXN3O-11436, encoded by PENSP13T00000002726.
Subsystem: diacylglycerol and triacylglycerol biosynthesis

- H2O + (Z)-3-ureidoacrylate peracid → H+ + (Z)-3-peroxyaminoacrylate + carbamate in the CCO-CYTOSOL. peroxyureidoacrylate/ureidoacrylate amidohydrolase, encoded by PENSP13T00000008632.
Subsystem: uracil degradation III

- NADP+ + indole-3-ethanol ⇌ H+ + indole acetaldehyde + NADPH in the CCO-CYTOSOL. no name _1.1.1.191-RXN, encoded by PENSP13T00000002205.
Subsystem: Tryptophan metabolism

- 2 S-adenosyl-L-methionine + a [lipoyl-carrier protein] N6-octanoyl-L-lysine + 2 a sulfurated + 2 a reduced [2Fe-2S] ferredoxin → 2 an oxidized [2Fe-2S] ferredoxin + a [lipoyl-carrier protein]-N6-lipoyl-L-lysine + 2 5'-deoxyadenosine + 2 L-methionine + 2 an unsulfurated in the CCO-CYTOSOL. no name ENZRXN0-1087, encoded by PENSP13T00000005342.
Subsystem: lipoate biosynthesis and incorporation III (Bacillus)

- NADPH + trans-hexadec-2-enoyl-CoA + H+ → palmitoyl-CoA + NADP+ in the CCO-CYTOSOL. no name RXN-14194, encoded by PENSP13T00000003441.
- NAD+ + H2O + (2E)-hexadecenal ⇌ 2 H+ + NADH + (2E)-hexadecenoate in the CCO-CYTOSOL. no name ENZRXN-23857, encoded by PENSP13T00000002069.
Subsystem: sphingosine and sphingosine-1-phosphate metabolism

- ethanol + NADP+ ⇌ acetaldehyde + H+ + NADPH in the CCO-CYTOSOL. no name RXN-12484, encoded by PENSP13T00000003433.
- alpha-D-glucose 6-phosphate ⇌ beta-D-glucose 6-phosphate in the CCO-CYTOSOL. no name ENZRXN-17852, encoded by PENSP13T00000003545 or PENSP13T00000003492.
Subsystem: Glycolysis / Gluconeogenesis

- phytol + NAD+ → phytenal + H+ + NADH in the CCO-CYTOSOL. phytol dehydrogenase, encoded by PENSP13T00000009569.
- NAD+ + H2O + phytenal → NADH + 2 H+ + phytenate in the CCO-CYTOSOL. no name ENZRXN66-19597, encoded by PENSP13T00000000048 or PENSP13T00000002069 or PENSP13T00000003652 or PENSP13T00000004055.
Subsystem: phytol degradation

- a citryl-[holo citrate lyase acyl-carrier protein] → H+ + oxaloacetate + an acetyl-[holo citrate lyase acyl-carrier protein] in the CCO-CYTOSOL. no name ENZRXN-19817, encoded by PENSP13T00000005484.
Subsystem: citrate degradation

- N-sulfo-D-glucosamine + H2O → D-glucosamine + sulfate in the CCO-CYTOSOL. no name ENZRXN-23706, encoded by PENSP13T00000005967 or PENSP13T00000007345.
- H2O + 4-deoxy-beta-L-erythro-hex-4-enopyranuronosyl-(1,4)-D-N-sulfoglucosamine 6-O-sulfate → N,6-O-disulfo-D-glucosamine + 4-deoxy-L-threo-hex-4-enopyranuronate in the CCO-CYTOSOL. no name ENZRXN-23710, encoded by PENSP13T00000008507.
Subsystem: heparin degradation

- L-kynurenine + 2-oxoglutarate ⇌ 4-(2-aminophenyl)-2,4-dioxobutanoate + L-glutamate in the CCO-CYTOSOL. no name ENZRXN66-5319, encoded by PENSP13T00000007459.
Subsystem: L-tryptophan degradation XI (mammalian, via kynurenine)

- cytidine + ATP → CMP + H+ + ADP in the CCO-CYTOSOL. no name ENZRXN-21368, encoded by PENSP13T00000003411.
- phosphate + guanosine → alpha-D-ribose-1-phosphate + guanine in the CCO-CYTOSOL. no name ENZRXN-15806, encoded by PENSP13T00000002335.
Subsystem: nucleoside and nucleotide degradation (archaea)

- L-fuconate ⇌ H2O + 2-dehydro-3-deoxy-L-fuconate in the CCO-CYTOSOL. no name L-FUCONATE-HYDRATASE-RXN, encoded by PENSP13T00000009135.
Subsystem: L-fucose degradation II

- NADPH + sulfoacetaldehyde + H+ → NADP+ + isethionate in the CCO-CYTOSOL. no name ENZRXN-18715, encoded by PENSP13T00000006455 or PENSP13T00000008195.
Subsystem: sulfoacetaldehyde degradation III

- 1D-myo-inositol 1-diphosphate 2,3,4,5,6-pentakisphosphate + ATP → 1D-myo-inositol 1,5-bis(diphosphate) 2,3,4,6-tetrakisphosphate + ADP in the CCO-CYTOSOL. no name ENZRXN-17169, encoded by PENSP13T00000000769.
Subsystem: inositol diphosphates biosynthesis

- dimethylallyl diphosphate + cyclo-acetoacetyl-L-tryptophan → diphosphate + beta-cyclopiazonate in the CCO-CYTOSOL. cAATRP prenyltransferase, encoded by PENSP13T00000000581.
- an oxidized electron acceptor + beta-cyclopiazonate → a reduced electron acceptor + alpha-cyclopiazonate in the CCO-CYTOSOL. no name ENZRXN-23123, encoded by PENSP13T00000009823.
Subsystem: alpha-cyclopiazonate biosynthesis

- a trans2,cis-5-dienoyl-CoA → a trans3,cis-5-dienoyl-CoA in the CCO-CYTOSOL. no name ENZRXN66-19018, encoded by PENSP13T00000003285.
Subsystem: fatty acid beta-oxidation V (unsaturated, odd number, di-isomerase-dependent)

- (2E,6E)-farnesyl diphosphate → diphosphate + aristolochene in the CCO-CYTOSOL. no name ENZRXN-19103, encoded by PENSP13T00000009762.
Subsystem: Sesquiterpenoid and triterpenoid biosynthesis

- glutarate + succinyl-CoA → succinate + glutaryl-CoA in the CCO-CYTOSOL. no name ENZRXN-21947, encoded by PENSP13T00000004779 or PENSP13T00000006589 or PENSP13T00000008230.
Subsystem: L-lysine degradation IV

- ALL-TRANS-HEXAPRENYL-DIPHOSPHATE_CCO-CYTOSOL + 4-hydroxybenzoate_CCO-CYTOSOL → diphosphate + 3-HEXAPRENYL-4-HYDROXYBENZOATE_CCO-CYTOSOL in the CCO-CYTOSOL. no name ENZRXN-14566, encoded by PENSP13T00000010344.
- H+ + 3-HEXAPRENYL-4-HYDROXYBENZOATE_CCO-CYTOSOL + oxygen + NADPH → NADP+ + 3-HEXAPRENYL-45-DIHYDROXYBENZOATE_CCO-CYTOSOL + H2O in the CCO-CYTOSOL. no name ENZRXN-21484, encoded by PENSP13T00000004169.
Subsystem: superpathway of ubiquinol-6 biosynthesis (eukaryotic)

- L-glutamate + isopropylamine + ATP → H+ + gamma-glutamyl-isopropylamide + phosphate + ADP in the CCO-CYTOSOL. no name ENZRXN-14452, encoded by PENSP13T00000004216 or PENSP13T00000010441.
Subsystem: isopropylamine degradation

- perakine + NADPH + H+ → raucaffrinoline + NADP+ in the CCO-CYTOSOL. no name ENZRXNMETA-19628, encoded by PENSP13T00000000236 or PENSP13T00000003186 or PENSP13T00000004740.
Subsystem: ajmaline and sarpagine biosynthesis

- ATP + 4-(cytidine 5'-diphospho)-2-C-methyl-D-erythritol → H+ + 2-phospho-4-(cytidine 5'-diphospho)-2-C-methyl-D-erythritol + ADP in the CCO-CYTOSOL. no name ENZRXN0-273, encoded by PENSP13T00000005982.
- 2-phospho-4-(cytidine 5'-diphospho)-2-C-methyl-D-erythritol → 2-C-methyl-D-erythritol-2,4-cyclodiphosphate + CMP in the CCO-CYTOSOL. no name ENZRXN-12478, encoded by PENSP13T00000001297.
Subsystem: methylerythritol phosphate pathway I

- S-adenosyl-L-methionine + an L-1-phosphatidylethanolamine → S-adenosyl-L-homocysteine + a phosphatidyl-N-methylethanolamine + H+ in the CCO-CYTOSOL. no name ENZRXN-19324, encoded by PENSP13T00000002879.
Subsystem: phosphatidylcholine biosynthesis V

- 4-nitrophenol + oxygen + H+ + NAD(P)H → nitrite + 1,4-benzoquinone + H2O + NAD(P)+ in the CCO-CYTOSOL. no name ENZRXN-13887, encoded by PENSP13T00000004868.
Subsystem: 4-nitrophenol degradation I

- oxygen + pyridoxine → pyridoxal + hydrogen peroxide in the CCO-CYTOSOL. no name ENZRXN-13992, encoded by PENSP13T00000007351.
Subsystem: vitamin B6 degradation

- L-methionine + H2O + ATP → S-adenosyl-L-methionine + diphosphate + phosphate in the CCO-CYTOSOL. no name ENZRXN-8789, encoded by PENSP13T00000004061.
Subsystem: ethylene biosynthesis I (plants)

- oxygen + L-cysteine → 3-sulfinoalanine + H+ in the CCO-CYTOSOL. no name ENZRXN66-1041, encoded by PENSP13T00000004838.
- 3-sulfinoalanine + 2-oxoglutarate ⇌ 3-sulfinopyruvate + L-glutamate in the CCO-CYTOSOL. no name ENZRXN-9021, encoded by PENSP13T00000004423.
Subsystem: L-cysteine degradation I

- methylamine + ATP + L-glutamate → phosphate + H+ + ADP + N5-methyl-L-glutamine in the CCO-CYTOSOL. no name ENZRXN-19872, encoded by PENSP13T00000001755 or PENSP13T00000006007 or PENSP13T00000007522.
Subsystem: superpathway of trimethylamine degradation

- NAD+ + galactitol ⇌ H+ + L-xylo-3-hexulose + NADH in the CCO-CYTOSOL. no name ENZRXN-18647, encoded by PENSP13T00000001257.
- NADPH + L-xylo-3-hexulose + H+ ⇌ NADP+ + D-sorbitol in the CCO-CYTOSOL. no name ENZRXN-22829, encoded by PENSP13T00000003972 or PENSP13T00000005099.
Subsystem: D-galactose degradation IV

- formaldehyde + NAD+ + H2O → NADH + 2 H+ + formate in the CCO-CYTOSOL. no name ENZRXN-4223, encoded by PENSP13T00000008600.
Subsystem: formaldehyde oxidation IV (thiol-independent)

- 2 oxygen + 2 H+ + 8-O-methyldihydrosterigmatocystin + 2 NADPH → methanol + aflatoxin B2 + 2 NADP+ + CO2 + H2O in the CCO-CYTOSOL. no name ENZRXN-15084, encoded by PENSP13T00000000749 or PENSP13T00000005608.
- S-adenosyl-L-methionine + dihydrodemethylsterigmatocystin → S-adenosyl-L-homocysteine + dihydrosterigmatocystin + H+ in the CCO-CYTOSOL. no name ENZRXN-15081, encoded by PENSP13T00000008753.
Subsystem: aflatoxins B2 and G2 biosynthesis

- ATP + L-ribulose → H+ + ADP + L-ribulose 5-phosphate in the CCO-CYTOSOL. no name RIBULOKIN-ENZRXN, encoded by PENSP13T00000002845 or PENSP13T00000004773 or PENSP13T00000005673.
Subsystem: L-arabinose degradation I

- methanol + NAD+ → NADH + H+ + formaldehyde in the CCO-CYTOSOL. no name ENZRXN-23441, encoded by PENSP13T00000005609 or PENSP13T00000009569.
Subsystem: methanol oxidation to formaldehyde II

- CO2 + H2O → hydrogencarbonate + H+ in the CCO-CYTOSOL. no name ENZRXN-23538, no gene assigned.
Subsystem: cyanate degradation

- glycerone phosphate + oleoyl-CoA → coenzyme A + 1-oleoyl-2-lyso-glycerone phosphate in the CCO-CYTOSOL. no name ENZRXN-22412, encoded by PENSP13T00000006348 or PENSP13T00000009737.
- H+ + 1-oleoyl-2-lyso-glycerone phosphate + NADPH → NADP+ + 1-oleyl-2-lyso-phosphatidate in the CCO-CYTOSOL. no name ENZRXN-22321, encoded by PENSP13T00000006650.
Subsystem: phosphatidate biosynthesis (yeast)

- D-glucopyranose [CCO-PERI-BAC] + H+ [CCO-PERI-BAC] → D-glucopyranose [CCO-CYTOSOL] + H+ [CCO-CYTOSOL]. transport of D-glucose, encoded by PENSP13T00000001074 or PENSP13T00000001434 or PENSP13T00000001655 or PENSP13T00000003964 or PENSP13T00000004145 or PENSP13T00000004705 or PENSP13T00000004798 or PENSP13T00000005074 or PENSP13T00000005274 or PENSP13T00000005353 or PENSP13T00000007457 or PENSP13T00000007512 or PENSP13T00000007805 or PENSP13T00000007889 or PENSP13T00000008746 or PENSP13T00000008859 or PENSP13T00000010291.
Subsystem: 1,3-propanediol biosynthesis (engineered)

- 2 H+ + oxygen + coproporphyrinogen III → 2 CO2 + 2 H2O + protoporphyrinogen IX in the CCO-CYTOSOL. no name ENZRXN-11922, encoded by PENSP13T00000005718.
- 3 oxygen [CCO-CYTOSOL] + protoporphyrinogen IX [CCO-CYTOSOL] → 3 hydrogen peroxide [CCO-CYTOSOL] + protoporphyrin IX [CCO-MIT-LUM]. no name ENZRXN-12168, no gene assigned.
Subsystem: superpathay of heme b biosynthesis from glutamate

- 4,2'-dihydroxy-3,3'-dimethoxy-5'-(2''-carboxyvinyl)stilbene + oxygen → 5-formylferulate + vanillin in the CCO-CYTOSOL. no name ENZRXN-23132, encoded by PENSP13T00000002242 or PENSP13T00000002337.
Subsystem: (-)-dehydrodiconiferyl alcohol degradation

- ginsenoside Rd + H2O → ginsenoside F2 + D-glucopyranose in the CCO-CYTOSOL. no name ENZRXN-17367, encoded by PENSP13T00000004500.
- ginsenoside Rb1 + H2O → gypenoside XVII + D-glucopyranose in the CCO-CYTOSOL. no name ENZRXN-17366, encoded by PENSP13T00000004500.
Subsystem: ginsenoside degradation I

- elymoclavine + NADPH + oxygen + H+ → NADP+ + 2 H2O + elymoclavine aldehyde in the CCO-CYTOSOL. no name ENZRXN-20510, encoded by PENSP13T00000003666 or PENSP13T00000010073.
- oxygen + elymoclavine aldehyde + NADPH → paspalate + NADP+ + H2O in the CCO-CYTOSOL. no name ENZRXN-17799, encoded by PENSP13T00000003666 or PENSP13T00000010073.
Subsystem: ergotamine biosynthesis

- H+ + phenylacetaldehyde + NADH → NAD+ + 2-phenylethanol in the CCO-CYTOSOL. no name ENZRXN3O-183, encoded by PENSP13T00000005609.
Subsystem: L-phenylalanine degradation III

- NAD+ + H2O + dodecanal ⇌ 2 H+ + laurate + NADH in the CCO-CYTOSOL. no name ENZRXN-23855, encoded by PENSP13T00000002069.
- decanal + H2O + NAD+ ⇌ 2 H+ + NADH + decanoate in the CCO-CYTOSOL. no name ENZRXN-23854, encoded by PENSP13T00000002069.
Subsystem: fatty acid alpha-oxidation I

- beta-D-glucopyranose + oxygen → D-glucono-1,5-lactone + hydrogen peroxide in the CCO-CYTOSOL. no name ENZRXN-20729, encoded by PENSP13T00000006309.
Subsystem: Pentose phosphate pathway

- 2 acetyl-CoA ⇌ coenzyme A + acetoacetyl-CoA in the CCO-CYTOSOL. no name ENZRXN-22164, encoded by PENSP13T00000001839 or PENSP13T00000002700.
Subsystem: acetoacetate degradation (to acetyl CoA)

- 2 H+ + FMN + NADPH → NADP+ + FMNH2 in the CCO-CYTOSOL. no name ENZRXN0-277, encoded by PENSP13T00000000458.
Subsystem: two-component alkanesulfonate monooxygenase

- H2O + N-acetyl-D-glucosamine ⇌ acetate + D-glucosamine in the CCO-CYTOSOL. no name ENZRXN-19441, encoded by PENSP13T00000001782.
Subsystem: chitin degradation I (archaea)

- oxygen + docosahexaenoate → 17S-hydroperoxydocosahexaenoate in the CCO-CYTOSOL. no name ENZRXN66-19626, encoded by PENSP13T00000001394.
Subsystem: resolvin D biosynthesis

- D-tagatofuranose 6-phosphate + ATP → H+ + D-tagatofuranose 1,6-bisphosphate + ADP in the CCO-CYTOSOL. no name ENZRXN-22212, encoded by PENSP13T00000006765.
- D-tagatofuranose 1,6-bisphosphate → D-glyceraldehyde 3-phosphate + glycerone phosphate in the CCO-CYTOSOL. no name TAGAALDOL1-ENZRXN, encoded by PENSP13T00000000609.
Subsystem: galactitol degradation

- NADP+ + H2O + D-nopaline ⇌ L-arginine + NADPH + H+ + 2-oxoglutarate in the CCO-CYTOSOL. no name ENZRXN-22106, encoded by PENSP13T00000003864.
Subsystem: Arginine and proline metabolism

- NAD+ + scyllo-inositol ⇌ NADH + H+ + scyllo-inosose in the CCO-CYTOSOL. iolx, encoded by PENSP13T00000001286 or PENSP13T00000005054.
Subsystem: myo-, chiro- and scyllo-inositol degradation

- L-aspartate + ATP + H2O + L-glutamine → L-asparagine + AMP + L-glutamate + H+ + diphosphate in the CCO-CYTOSOL. no name ENZRXN-13921, encoded by PENSP13T00000003274.
Subsystem: superpathway of L-asparagine biosynthesis

- phosphonoacetate + H2O ⇌ H+ + acetate + phosphate in the CCO-CYTOSOL. no name ENZRXN-19354, encoded by PENSP13T00000000275.
Subsystem: phosphonoacetate degradation

- glyoxylate + L-alanine ⇌ pyruvate + glycine in the CCO-CYTOSOL. no name ENZRXN66-719, encoded by PENSP13T00000002029.
Subsystem: glycine biosynthesis III

- sarcosine + oxygen + H2O → hydrogen peroxide + formaldehyde + glycine in the CCO-CYTOSOL. no name ENZRXN-11447, encoded by PENSP13T00000006376 or PENSP13T00000002754.
Subsystem: creatinine degradation I

- H+ + NAD(P)H + oxygen + alpha-cyclopiazonate → 2-oxocyclopiazonate + NAD(P)+ + H2O in the CCO-CYTOSOL. no name ENZRXN-23126, encoded by PENSP13T00000001792 or PENSP13T00000002469 or PENSP13T00000002890 or PENSP13T00000009573.
Subsystem: alpha-cyclopiazonate detoxification

- acetoin + coenzyme A + NAD+ → H+ + NADH + acetyl-CoA + acetaldehyde in the CCO-CYTOSOL. no name ENZRXN-15350, encoded by PENSP13T00000001464 or PENSP13T00000003075.
Subsystem: acetoin degradation

- NAD+ + H2O + indole acetaldehyde → indole-3-acetate + 2 H+ + NADH in the CCO-CYTOSOL. no name ENZRXN66-5921, encoded by PENSP13T00000002069.
Subsystem: L-tryptophan degradation X (mammalian, via tryptamine)

- C30 botryococcene + S-adenosyl-L-methionine → S-adenosyl-L-homocysteine + H+ + showacene in the CCO-CYTOSOL. botryococcene c-methyltransferase, encoded by PENSP13T00000008502.
- showacene + S-adenosyl-L-methionine → 3,20-dimethyl-1,2,21,22-tetradehydro-2,3,20,21-tetrahydrobotryococcene + H+ + S-adenosyl-L-homocysteine in the CCO-CYTOSOL. showacene c-methyltransferase, encoded by PENSP13T00000008502.
Subsystem: botryococcenes and methylated squalene biosynthesis

- a polyketide synthase containing an [acp] domain + 3-amino-5-hydroxybenzoate + ATP → a 1-(3-amino-5-hydroxyphenyl)ethan-1-one -[PKS-acp] + AMP + diphosphate in the CCO-CYTOSOL. no name ENZRXN-15159, encoded by PENSP13T00000004242 or PENSP13T00000009796.
- NADPH + malonyl-CoA + a 1-(3-amino-5-hydroxyphenyl)ethan-1-one -[PKS-acp] + 2 (S)-methylmalonyl-CoA + 4 H+ → a 8-(3-amino-5-hydroxyphenyl)-8-hydroxy-3,7-dimethyloctane-2,4,6-trione -[PKS-acp] + NADP+ + 3 coenzyme A + 3 CO2 in the CCO-CYTOSOL. no name ENZRXN-15160, encoded by PENSP13T00000004242 or PENSP13T00000009796.
Subsystem: rifamycin B biosynthesis

- ATP + dihydroxyacetone → ADP + glycerone phosphate + H+ in the CCO-CYTOSOL. no name ENZRXN-19799, encoded by PENSP13T00000001975 or PENSP13T00000007482.
Subsystem: superpathway of glycerol degradation to 1,3-propanediol

- L-arginine + pyruvate ⇌ L-alanine + 5-guanidino-2-oxo-pentanoate in the CCO-CYTOSOL. no name ENZRXN-14474, encoded by PENSP13T00000002430.
Subsystem: L-arginine degradation IX (arginine:pyruvate transaminase pathway)

- H2O + geranyl diphosphate ⇌ geranyl monophosphate + H+ + phosphate in the CCO-CYTOSOL. no name ENZRXN-24216, encoded by PENSP13T00000007384.
Subsystem: geraniol biosynthesis (cytosol)

- L-proline betaine ⇌ D-proline betaine in the CCO-CYTOSOL. no name ENZRXN-23205, encoded by PENSP13T00000005004.
Subsystem: proline betaine degradation

- 4O,5-dimethyl,3-hydroxy L-tyrosine + a holo-[SfmC peptidyl-carrier-protein] + ATP → AMP + 3O,4-dimethyl,5-hydroxy L-tyrosyl-[SfmC peptidyl-carrier-protein] + diphosphate in the CCO-CYTOSOL. no name ENZRXN-23892, encoded by PENSP13T00000000036 or PENSP13T00000002188 or PENSP13T00000002909.
- an acyl-L-alanyl-glycyl-[SfmB peptidyl-carrier-protein] + 2 NADPH + 3O,4-dimethyl,5-hydroxy L-tyrosyl-[SfmC peptidyl-carrier-protein] → a holo-[SfmC peptidyl-carrier-protein] + presaframycin + 2 NADP+ + a holo-[SfmB peptidyl-carrier-protein] + H2O in the CCO-CYTOSOL. no name ENZRXN-23893, encoded by PENSP13T00000000036 or PENSP13T00000002188 or PENSP13T00000002909.
Subsystem: saframycin A biosynthesis

- ATP + hydrogencarbonate + L-threonine → L-threonylcarbamoyladenylate + H2O + diphosphate in the CCO-CYTOSOL. no name ENZRXN0-7983, encoded by PENSP13T00000009872.
Subsystem: N6-L-threonylcarbamoyladenosine37-modified tRNA biosynthesis

- NAD+ + (R)-malate ⇌ CO2 + pyruvate + NADH in the CCO-CYTOSOL. no name ENZRXN0-6288, encoded by PENSP13T00000007329.
Subsystem: D-malate degradation

- indole acetaldehyde + NADH + H+ → indole-3-ethanol + NAD+ in the CCO-CYTOSOL. no name ENZRXN3O-240, encoded by PENSP13T00000005609.
Subsystem: L-tryptophan degradation VIII (to tryptophol)

- ATP + D-gluconate → H+ + ADP + D-gluconate 6-phosphate in the CCO-CYTOSOL. no name GLUCONOKINII-ENZRXN, encoded by PENSP13T00000001284.
Subsystem: D-gluconate degradation

- 1-(alpha-D-sulfoquinovosyl)glycerol + H2O → glycerol + sulfoquinovose in the CCO-CYTOSOL. no name ENZRXN0-8142, encoded by PENSP13T00000003712.
- H2O + an alpha-sulfoquinovosyl diacylglycerol → a 1,2-diglyceride + sulfoquinovose in the CCO-CYTOSOL. no name ENZRXN0-8141, encoded by PENSP13T00000003712.
Subsystem: sulfoquinovosyl diacylglycerides and sulfoquinovosyl glycerol degradation

- 5-phospho-alpha-D-ribose 1-diphosphate + hypoxanthine → diphosphate + IMP in the CCO-CYTOSOL. no name ENZRXN-3182, encoded by PENSP13T00000004377.
Subsystem: adenine and adenosine salvage III

- oxygen + all-trans-beta-carotene → 2 all-trans-retinal in the CCO-CYTOSOL. no name ENZRXN-20391, encoded by PENSP13T00000006503.
- H2O + an all-trans-retinyl ester → all-trans-retinol + a long-chain fatty acid + H+ in the CCO-CYTOSOL. all-trans retinyl-ester hydrolase, encoded by PENSP13T00000000083 or PENSP13T00000003191 or PENSP13T00000003774 or PENSP13T00000004896 or PENSP13T00000006787 or PENSP13T00000007546 or PENSP13T00000007852.
Subsystem: retinol biosynthesis

- NADP+ + prostaglandin F2alpha ⇌ NADPH + prostaglandin D2 + H+ in the CCO-CYTOSOL. no name ENZRXN66-1508, encoded by PENSP13T00000002205.
Subsystem: C20 prostanoid biosynthesis

- spermidine + H2O + oxygen → hydrogen peroxide + 4-aminobutanal + propane-1,3-diamine in the CCO-CYTOSOL. no name ENZRXN-9652, encoded by PENSP13T00000008791.
- H2O + spermine + oxygen → 1-(3-aminopropyl)-4-aminobutanal + propane-1,3-diamine + hydrogen peroxide in the CCO-CYTOSOL. no name ENZRXN-9724, encoded by PENSP13T00000008791.
Subsystem: spermine and spermidine degradation II

- N-methylhydantoin + 2 H2O + ATP → ADP + N-carbamoylsarcosine + phosphate + 2 H+ in the CCO-CYTOSOL. no name ENZRXN-11342, encoded by PENSP13T00000008039.
Subsystem: creatinine degradation II

- oxygen + H+ + premithramycin B + NADPH → NADP+ + H2O + premithramycin B lactone in the CCO-CYTOSOL. no name ENZRXN-20402, encoded by PENSP13T00000007125.
Subsystem: mithramycin biosynthesis